Pathway: Mismatch repair - Tenacibaculum tangerinum
KEGG pathway ttg03430
Organism: Tenacibaculum tangerinum (Prokaryotes > Bacteria > Bacteroidota > Tenacibaculum)
The steps and any description are KEGG's general ones. This genome's genes are matched to them by orthology.
Only part of this genome's gene assignments is listed here.
Class: Genetic Information Processing > Replication and repair

## Genes
* ligA (P8625_01120): NAD-dependent DNA ligase LigA [K01972; EC 6.5.1.2]
* dnaE (P8625_08425): DNA polymerase III subunit alpha [K02337; EC 2.7.7.7]
* dnaN (P8625_16180): DNA polymerase III subunit beta [K02338; EC 2.7.7.7]
* holA (P8625_04375): DNA polymerase III subunit delta [K02340; EC 2.7.7.7]
* P8625_10575: DNA polymerase III subunit delta' [K02341; EC 2.7.7.7]
* P8625_01285: exonuclease domain-containing protein [K02342; EC 2.7.7.7]
* P8625_04835: exonuclease domain-containing protein [K02342; EC 2.7.7.7]
* ssb (P8625_11420): single-strand DNA-binding protein [K03111]
* ssb (P8625_12780): single-strand DNA-binding protein [K03111]
* mutL (P8625_05315): DNA mismatch repair protein MutL [K03572]
* P8625_02090: 3'-5' exonuclease [K03657; EC 5.6.2.4]
* recJ (P8625_12480): single-stranded-DNA-specific exonuclease [K07462; EC 3.1.-.-]
